Metabolic network rhea_CANAL of Candida albicans (strain SC5314 / ATCC MYA-2876) (Yeast): one group of reactions.

- adenine deaminase: adenine + H(+) + H2O <=> NH4(+) + hypoxanthine [generic compartment 1]. Genes: AAH1
- histone deacetylase: N(6)-acetyl-L-lysyl-[histone] + H2O <=> L-lysyl-[histone] + acetate [generic compartment 1]. Genes: HDA1
- glucosamine-6-phosphate deaminase: beta-D-fructose 6-phosphate + NH4(+) <=> alpha-D-glucosamine 6-phosphate + H2O [generic compartment 1]. Genes: NAG1
- arylformamidase: N-formyl-L-kynurenine + H2O <=> H(+) + formate + L-kynurenine [generic compartment 1]. Genes: CAALFM_C114270WA
- cytosine deaminase: uracil + NH4(+) <=> H(+) + cytosine + H2O [generic compartment 1]. Genes: FCA1

Group: Hydrolases: acting on carbon-nitrogen bonds, other than peptide bonds (EC 3.5)
